MapMan bin: Cell wall organisation > lignin > monolignol biosynthesis > caffeoyl shikimate esterase (CSE)
Species: Punica granatum
Database: MapMan bin assignment (PLAZA 5.0)
Identifier: 21.6.1.3
Parent bin: Cell wall organisation > lignin > monolignol biosynthesis

Genes assigned to this bin (1):
- PGR102G2547
